730.57 (emmamglass/PATHGENN): Porphyrin and chlorophyll metabolism
Organism: Pseudactinobacillus ducreyi
12 reactions and 14 genes.
The model file names no subsystems; reactions are grouped by the subsystem or pathway that their identifiers have in BiGG, VMH, KEGG or MetaCyc, so a group may be only a fragment of its pathway.
Gene identifiers with a prefix, such as fai:FAD_0586, appear to be sequence matches in KEGG and can belong to other species.

1. Magnesium-protoporphyrin IX chelatase, EC 6.6.1.1
   Mg + Protoporphyrin + H2O + ATP <=> Mg-protoporphyrin IX + ADP + Phosphate + 3 H+  (cytosol)
   Genes: fai:FAD_0586

2. Magnesium Protoporphyrin Ix Methyltransferase, EC 2.1.1.11
   S-Adenosyl-L-methionine + H+ + Mg-protoporphyrin IX <=> Mg-Protoporphyrin IX 13-monomethyl ester + S-Adenosyl-homocysteine  (cytosol)
   Genes: cph:Cpha266_2314

3. S-Adenosyl-L-Methionine:Cobalt-Precorrin-5B (C1)-Methyltransferase, EC 2.1.1.195
   Cobalt-precorrin 5B + S-Adenosyl-L-methionine <=> Cobalt-precorrin 6 + S-Adenosyl-homocysteine + H+  (cytosol)
   Genes: fpa:FPR_29210 or pth:PTH_0951

4. Uroporphyrinogen Methyltransferase, EC 2.1.1.107
   2 S-Adenosyl-L-methionine + UroporphyrinogenIII <=> Precorrin 2 + 2 S-Adenosyl-homocysteine + H+  (cytosol)
   Genes: hdu:HD_1741

5. Hydroxymethylbilane hydro-lyase(cyclizing), EC 4.2.1.75
   Hydroxymethylbilane <=> UroporphyrinogenIII + H2O  (cytosol)
   Genes: hdu:HD_1742

6. Ferroxidase, Iron Ii:Oxygen Oxidoreductase, EC 1.16.3.1
   4 Fe2+ + O2 + 4 H+ <=> 4 fe3 + 2 H2O  (cytosol)
   Genes: psim:KR76_10570 or bsol:FSW04_14200

7. (S)-4-Amino-5-oxopentanoate 4,5-aminomutase, EC 5.4.3.8
   L-Glutamate1-semialdehyde <=> 5-Aminolevulinate  (cytosol)
   Genes: ncn:BZZ01_15460

8. Coproporphyrinogen-Iii:S-Adenosyl-L-Methionine Oxidoreductase(Decarboxylating), EC 1.3.98.3, 1.3.99.22
   CoproporphyrinogenIII + 2 S-Adenosyl-L-methionine <=> ProtoporphyrinogenIX + 2 5'-Deoxyadenosine + 2 CO2 + 2 L-Methionine  (cytosol)
   Genes: blab:EYS05_03035 or afla:FHG64_11775

9. Anaerobic Cobalt Chelatase, EC 4.99.1.3
   Co2+ + Sirohydrochlorin <=> Cobalt-precorrin 2 + 2 H+  (cytosol)
   Genes: kal:KALB_1452

10. Adenosylcobinamide-Phosphate Synthase, EC 6.3.1.10
   (R)-1-Aminopropan-2-yl phosphate + Adenosylcobyric acid + ATP <=> Adenosyl cobinamide phosphate + ADP + Phosphate + H+  (cytosol)
   Genes: thv:ADU37_CDS17790

11. adenosylcobyric acid:(R)-1-aminopropan-2-ol ligase (ADP-forming), EC 6.3.1.10
   1-Aminopropan-2-ol + ATP + Adenosylcobyric acid <=> Adenosyl cobinamide + ADP + Phosphate + H+  (cytosol)
   Genes: thv:ADU37_CDS17790

12. Bilirubin:oxygen oxidoreductase, EC 1.3.3.5
   2 Bilirubin + O2 => 2 Biliverdin + 2 H2O  (cytosol)
   Genes: pue:FV140_01735